SRR22360831_bin.6 (ParkinsonLab/Chicken_microbiome): methylerythritol phosphate pathway II
Organism: Candidatus Gallimonas intestinigallinarum
13 reactions and 6 genes.

- CTP + 2-C-methyl-D-erythritol4-phosphate ⇌ PPi + 4--cytidine5-diphospho-2-C-methyl-D-erythritol in the cytosol. CTP: 2-C-Methyl-D-erythritol 4-phosphate cytidylyltransferase (EC 2.7.7.60), encoded by k141_86420_1087_215.
- ATP + 4--cytidine5-diphospho-2-C-methyl-D-erythritol → H+ + ADP + 2-phospho-4--cytidine5-diphospho-2-C-methyl-D-erythritol in the cytosol. ATP:4-(Cytidine 5'-diphospho)-2-C-methyl-D-erythritol 2-phosphotransferase (EC 2.7.1.148), no gene assigned.
- 2-phospho-4--cytidine5-diphospho-2-C-methyl-D-erythritol → CMP + 2-C-methyl-D-erythritol2-4-cyclodiphosphate in the cytosol. 2-Phospho-4-(cytidine 5'-diphospho)-2-C-methyl-D-erythritol CMP-lyase (cyclizing) (EC 4.6.1.12), encoded by k141_86420_1087_215.
- 2-C-methyl-D-erythritol2-4-cyclodiphosphate + Protein dithiol → H2O + 1-Hydroxy-2-methyl-2-butenyl 4-diphosphate + Protein disulfide in the cytosol. (E)-4-hydroxy-3-methylbut-2-en-1-yl-diphosphate:protein-disulfide (EC 1.17.7.1, 1.17.4.3), encoded by k141_95726_4019_2994.
- H+ + NADPH + 1-Hydroxy-2-methyl-2-butenyl 4-diphosphate → H2O + NADP + Isopentenyldiphosphate in the cytosol. isopentenyl-diphosphate:NAD(P)+ oxidoreductase (EC 1.17.7.4, 1.17.1.2), encoded by k141_56531_4164_6209.
- Isopentenyldiphosphate ⇌ DMAPP in the cytosol. Isopentenyl-diphosphate delta3-delta2-isomerase (EC 5.3.3.2), no gene assigned.
- H2O + NAD + DMAPP → H+ + NADH + 1-Hydroxy-2-methyl-2-butenyl 4-diphosphate in the cytosol. 1-hydroxy-2-methyl-2-(E)-butenyl 4-diphosphate reductase (dmpp) (EC 1.17.7.4, 1.17.1.2), encoded by k141_56531_4164_6209.
- H+ + NADPH + 1-Hydroxy-2-methyl-2-butenyl 4-diphosphate → H2O + NADP + DMAPP in the cytosol. dimethyallyl diphosphate:NADP+ oxidoreductase (EC 1.17.7.4, 1.17.1.2), encoded by k141_56531_4164_6209.
- H+ + NADH + 1-Hydroxy-2-methyl-2-butenyl 4-diphosphate → H2O + NAD + Isopentenyldiphosphate in the cytosol. isopentenyl-diphosphate:NAD+ oxidoreductase (EC 1.17.7.4, 1.17.1.2), encoded by k141_56531_4164_6209.
- 2 H+ + 2-C-methyl-D-erythritol2-4-cyclodiphosphate + 2 Reducedferredoxin → H2O + 1-Hydroxy-2-methyl-2-butenyl 4-diphosphate + 2 Oxidizedferredoxin in the cytosol. (E)-4-hydroxy-3-methylbut-2-enyl-diphosphate synthase (EC 1.17.7.3), encoded by k141_95726_4013_3060.
- H+ + Pyruvate + Glyceraldehyde3-phosphate → CO2 + 1-deoxy-D-xylulose5-phosphate in the cytosol. 1-Deoxy-D-xylulose-5-phosphate pyruvate-lyase (carboxylating) (EC 2.2.1.7, 4.1.3.37), encoded by k141_60068_8423_6777.
- NADP + 2-C-methyl-D-erythritol4-phosphate ⇌ H+ + NADPH + 1-deoxy-D-xylulose5-phosphate in the cytosol. 1-Deoxy-D-xylulose-5-phosphate isomeroreductase (EC 1.1.1.267), encoded by k141_64277_97_1158.
- Isopentenyl phosphate ⇌ DMAP in the cytosol. Isopentenyl phosphate isomerase (EC 5.3.3.2), no gene assigned.

Genes: k141_86420_1087_215, k141_60068_8423_6777, k141_64277_97_1158, k141_56531_4164_6209, k141_95726_4019_2994, k141_95726_4013_3060